BAX: predicted functional interactions
Reactome functional interaction network. Organism: Homo sapiens.

BAX has a predicted functional interaction (classifier score) with AKT1 (0.92), BAK1 (0.97), BCL2L2 (0.91), CASP3 (0.92), CASP8 (0.92), CASP9 (0.92), ERN1 (0.91), MAPK8 (0.92), MCL1 (0.92), PARK7 (0.91), PIN1 (0.90), PRKN (0.91).